Pathway: Glycine, serine and threonine metabolism - Roseitalea porphyridii
KEGG pathway rpod00260
Organism: Roseitalea porphyridii (Prokaryotes > Bacteria > Alphaproteobacteria > Roseitalea)
Genes are placed on KEGG's reference pathway by orthology. The organism may not use every step.
Class: Metabolism > Amino acid metabolism

Serine is derived from 3-phospho-D-glycerate, an intermediate of glycolysis, and glycine is derived from serine. Threonine is an essential amino acid, which animals cannot synthesize. In bacteria and plants, threonine is derived from aspartate.

## Threonine biosynthesis, aspartate => homoserine => threonine (module M00018, complete in this genome)
Step 1: L-Aspartate => 4-Phospho-L-aspartate. ATP + L-Aspartate <=> ADP + 4-Phospho-L-aspartate (R00480, EC 2.7.2.4). Catalysed by aspartate kinase: E0E05_15705.
Step 2: 4-Phospho-L-aspartate => L-Aspartate 4-semialdehyde. L-Aspartate 4-semialdehyde + Orthophosphate + NADP+ <=> 4-Phospho-L-aspartate + NADPH + H+ (R02291, EC 1.2.1.11). Catalysed by aspartate-semialdehyde dehydrogenase: E0E05_00715.
Step 3: L-Aspartate 4-semialdehyde <=> L-Homoserine. L-Homoserine + NAD+ <=> L-Aspartate 4-semialdehyde + NADH + H+ (R01773, EC 1.1.1.3). Catalysed by homoserine dehydrogenase: E0E05_09795. Alternatively: L-Homoserine + NADP+ <=> L-Aspartate 4-semialdehyde + NADPH + H+ (R01775, EC 1.1.1.3). Catalysed by homoserine dehydrogenase: E0E05_09795.
Step 4: L-Homoserine => O-Phospho-L-homoserine. ATP + L-Homoserine <=> ADP + O-Phospho-L-homoserine (R01771, EC 2.7.1.39). Catalysed by homoserine kinase type II: E0E05_04865.
Step 5: O-Phospho-L-homoserine => L-Threonine. O-Phospho-L-homoserine + H2O <=> L-Threonine + Orthophosphate (R01466, EC 4.2.3.1). Catalysed by threonine synthase: E0E05_04910.

## Ectoine degradation, ectoine => aspartate (module M00919, complete in this genome)
Step 1: Ectoine => N(alpha)-Acetyl-L-2,4-diaminobutyrate. Ectoine + H2O <=> N(alpha)-Acetyl-L-2,4-diaminobutyrate (R09800, EC 3.5.4.44). Catalysed by ectoine hydrolase: doeA (E0E05_14125).
Step 2: N(alpha)-Acetyl-L-2,4-diaminobutyrate => L-2,4-Diaminobutanoate. N(alpha)-Acetyl-L-2,4-diaminobutyrate + H2O <=> L-2,4-Diaminobutanoate + Acetate (R09801, EC 3.5.1.125). Catalysed by N2-acetyl-L-2,4-diaminobutanoate deacetylase: doeB (E0E05_14120), E0E05_16220.
Step 3: L-2,4-Diaminobutanoate => L-Aspartate 4-semialdehyde. L-Glutamate + L-Aspartate 4-semialdehyde <=> 2-Oxoglutarate + L-2,4-Diaminobutanoate (R06977, EC 2.6.1.76). Catalysed by L-2,4-diaminobutyrate transaminase: E0E05_09960, E0E05_14180.
Step 4: L-Aspartate 4-semialdehyde => L-Aspartate. L-Aspartate 4-semialdehyde + NAD+ + H2O <=> L-Aspartate + NADH + H+ (R09805, EC 1.2.1.-). Catalysed by aspartate-semialdehyde dehydrogenase: E0E05_14175.

## Serine biosynthesis, glycerate-3P => serine (module M00020, complete in this genome)
Step 1: 3-Phospho-D-glycerate <=> 3-Phosphonooxypyruvate. 3-Phospho-D-glycerate + NAD+ <=> 3-Phosphonooxypyruvate + NADH + H+ (R01513, EC 1.1.1.95). Catalysed by D-3-phosphoglycerate dehydrogenase / 2-oxoglutarate reductase: E0E05_14290.
Step 2: 3-Phosphonooxypyruvate <=> O-Phospho-L-serine. O-Phospho-L-serine + 2-Oxoglutarate <=> 3-Phosphonooxypyruvate + L-Glutamate (R04173, EC 2.6.1.52). Catalysed by phosphoserine aminotransferase: E0E05_14295.
Step 3: O-Phospho-L-serine => L-Serine. O-Phospho-L-serine + H2O <=> L-Serine + Orthophosphate (R00582, EC 3.1.3.3). Catalysed by phosphoserine phosphatase: serB (E0E05_13005).

## Betaine biosynthesis, choline => betaine (module M00555, complete in this genome)
Step 1: Choline => Betaine aldehyde. Choline + Acceptor <=> Betaine aldehyde + Reduced acceptor (R01025, EC 1.1.99.1). Catalysed by choline dehydrogenase: betA (E0E05_16015).
Step 2: Betaine aldehyde => Betaine. Betaine aldehyde + NAD+ + H2O <=> Betaine + NADH + 2 H+ (R02565, EC 1.2.1.8). Catalysed by betaine-aldehyde dehydrogenase: betB (E0E05_16020). Alternatively: Betaine aldehyde + NADP+ + H2O <=> Betaine + NADPH + 2 H+ (R02566, EC 1.2.1.8). Catalysed by betaine-aldehyde dehydrogenase: betB.

## Glycine cleavage system (module M00621, complete in this genome)
Step 1: Glycine + Lipoylprotein <=> [Protein]-S8-aminomethyldihydrolipoyllysine + CO2 (R03425, EC 1.4.4.2). Catalysed by glycine cleavage system P protein (glycine dehydrogenase): gcvP (E0E05_11025).
Step 2: [Protein]-S8-aminomethyldihydrolipoyllysine + Tetrahydrofolate <=> Dihydrolipoylprotein + 5,10-Methylenetetrahydrofolate + Ammonia (R04125, EC 2.1.2.10). Catalysed by glycine cleavage system T protein (aminomethyltransferase): gcvT (E0E05_11015).
Step 3: Dihydrolipoylprotein => Lipoylprotein. Dihydrolipoylprotein + NAD+ <=> Lipoylprotein + NADH + H+ (R03815, EC 1.8.1.4). Catalysed by dihydrolipoyl dehydrogenase: lpdA (E0E05_04360), E0E05_00320, lpdA (E0E05_08885).
Step 4: From the substrate of step 2: Glycine + Tetrahydrofolate => Ammonia + 5,10-Methylenetetrahydrofolate. Glycine + Tetrahydrofolate + NAD+ <=> 5,10-Methylenetetrahydrofolate + Ammonia + CO2 + NADH + H+ (R01221, EC 1.4.1.27). Catalysed by glycine cleavage system P protein (glycine dehydrogenase): gcvP; dihydrolipoyl dehydrogenase: lpdA, E0E05_00320; glycine cleavage system T protein (aminomethyltransferase): gcvT; glycine cleavage system H protein: gcvH (E0E05_11020).

## Betaine degradation, bacteria, betaine => pyruvate (module M00975, partly present)
Step 1: Betaine => N,N-Dimethylglycine. Reaction R13016. No gene is listed for this step.
Step 2: N,N-Dimethylglycine => Sarcosine. N,N-Dimethylglycine + Tetrahydrofolate + Electron-transferring flavoprotein <=> Sarcosine + 5,10-Methylenetetrahydrofolate + Reduced electron-transferring flavoprotein (R01565, EC 1.5.8.4). Catalysed by dimethylglycine dehydrogenase: E0E05_04465.
Step 3: Sarcosine => Glycine. Sarcosine + H2O + Oxygen <=> Glycine + Formaldehyde + Hydrogen peroxide (R00610, EC 1.5.3.1). Catalysed by sarcosine oxidase, subunit alpha: E0E05_14845; sarcosine oxidase, subunit beta: E0E05_14860; sarcosine oxidase, subunit delta: E0E05_14850; sarcosine oxidase, subunit gamma: soxG (E0E05_14840). Alternatively: Sarcosine + Tetrahydrofolate + Oxygen <=> Glycine + 5,10-Methylenetetrahydrofolate + Hydrogen peroxide (R12967, EC 1.5.3.24). Catalysed by sarcosine oxidase, subunit alpha: E0E05_14845; sarcosine oxidase, subunit beta: E0E05_14860; sarcosine oxidase, subunit delta: E0E05_14850; sarcosine oxidase, subunit gamma: soxG.
Step 4: Glycine <=> L-Serine. 5,10-Methylenetetrahydrofolate + Glycine + H2O <=> Tetrahydrofolate + L-Serine (R00945, EC 2.1.2.1). Catalysed by glycine hydroxymethyltransferase: E0E05_06955.
Step 5: L-Serine => Pyruvate. L-Serine <=> Pyruvate + Ammonia (R00220, EC 4.3.1.17, 4.3.1.19). Catalysed by L-serine dehydratase: E0E05_08635; threonine dehydratase: ilvA (E0E05_07870), eutB (E0E05_14135).

## Further reactions
5-Hydroxyectoine <=> (2S,3S)-2-Acetamido-3-hydroxy-4-aminobutyrate. 5-Hydroxyectoine + H2O <=> (2S,3S)-2-Acetamido-3-hydroxy-4-aminobutyrate (R13638, EC 3.5.4.44). Catalysed by ectoine hydrolase: doeA.
(2S,3S)-2-Acetamido-3-hydroxy-4-aminobutyrate => 4-Amino-L-allothreonine. (2S,3S)-2-Acetamido-3-hydroxy-4-aminobutyrate + H2O <=> 4-Amino-L-allothreonine + Acetate (R13639, EC 3.5.1.125). Catalysed by N2-acetyl-L-2,4-diaminobutanoate deacetylase: doeB, E0E05_16220.
L-Threonine <=> Glycine. L-Threonine <=> Glycine + Acetaldehyde (R00751, EC 4.1.2.48). Catalysed by threonine aldolase: E0E05_14760.
Glycine <=> L-2-Amino-3-oxobutanoic acid. Acetyl-CoA + Glycine <=> CoA + L-2-Amino-3-oxobutanoic acid (R00371, EC 2.3.1.29). Catalysed by glycine C-acetyltransferase: E0E05_02190.
Glycine => 5-Aminolevulinate. Succinyl-CoA + Glycine <=> 5-Aminolevulinate + CoA + CO2 (R00830, EC 2.3.1.37). Catalysed by 5-aminolevulinate synthase: hemA (E0E05_11840), hemA (E0E05_05010).
Glycine <=> L-Allothreonine. L-Allothreonine <=> Glycine + Acetaldehyde (R06171, EC 4.1.2.48). Catalysed by threonine aldolase: E0E05_14760.
L-Threonine => 2-Oxobutanoate. L-Threonine <=> 2-Oxobutanoate + Ammonia (R00996, EC 4.3.1.19). Catalysed by threonine dehydratase: ilvA, eutB.
L-Threonine => L-2-Amino-3-oxobutanoic acid. L-Threonine + NAD+ <=> L-2-Amino-3-oxobutanoic acid + NADH + H+ (R01465, EC 1.1.1.103). Catalysed by threonine 3-dehydrogenase: E0E05_02195.
L-Serine => Phosphatidylserine. CDP-diacylglycerol + L-Serine <=> CMP + Phosphatidylserine (R01800, EC 2.7.8.8). Catalysed by CDP-diacylglycerol---serine O-phosphatidyltransferase: pssA (E0E05_06410).
L-Serine => L-Tryptophan. L-Serine + Indoleglycerol phosphate <=> L-Tryptophan + D-Glyceraldehyde 3-phosphate + H2O (R02722, EC 4.2.1.20). Catalysed by tryptophan synthase alpha chain: E0E05_01430; tryptophan synthase beta chain: trpB (E0E05_01415).
D-Glycerate <=> Hydroxypyruvate. D-Glycerate + NAD+ <=> Hydroxypyruvate + NADH + H+ (R01388, EC 1.1.1.81). Catalysed by glyoxylate/hydroxypyruvate reductase: E0E05_03335.
D-Glycerate <=> Hydroxypyruvate. D-Glycerate + NADP+ <=> Hydroxypyruvate + NADPH + H+ (R01392, EC 1.1.1.79, 1.1.1.81). Catalysed by glyoxylate/hydroxypyruvate reductase: E0E05_03335.
D-Glycerate => 2-Phospho-D-glycerate. D-Glycerate + ATP <=> 2-Phospho-D-glycerate + ADP (R08572, EC 2.7.1.165). Catalysed by glycerate 2-kinase: E0E05_12830.
2-Phospho-D-glycerate <=> 3-Phospho-D-glycerate (R01518, EC 5.4.2.11). Catalysed by 2,3-bisphosphoglycerate-dependent phosphoglycerate mutase: E0E05_01290.

## Modules complete in this genome
Serine biosynthesis, glycerate-3P => serine (M00020)
Threonine biosynthesis, aspartate => homoserine => threonine (M00018)
Betaine biosynthesis, choline => betaine (M00555)
Glycine cleavage system (M00621)
Ectoine degradation, ectoine => aspartate (M00919)
